One subsystem of EMBL GEMs Mycobacterium holsaticum M7, a genome-scale metabolic model of Mycobacterium holsaticum M7: 23 reactions and 51 genes.
The model file names no subsystems; reactions are grouped by the subsystem or pathway that their identifiers have in BiGG, VMH, KEGG or MetaCyc, so a group may be only a fragment of its pathway.

1. Cytochrome oxidase bd (ubiquinol-8: 2 protons)
   2 H+ [cytosol] + 0.5 O2 [cytosol] + Ubiquinol-8 [cytosol] => H2O [cytosol] + Ubiquinone-8 [cytosol] + 2 H+ [extracellular space]
   Genes: WP_069406831.1 and WP_069406832.1 and WP_069406834.1 and WP_069408064.1

2. Formate dehydrogenase (quinone-8: 2 protons), EC 1.2.2.1
   Formate [cytosol] + 3 H+ [cytosol] + Ubiquinone-8 [cytosol] => CO2 [cytosol] + Ubiquinol-8 [cytosol] + 2 H+ [extracellular space]
   Genes: WP_069405901.1

3. Glucose dehydrogenase (ubiquinone-8 as acceptor) (periplasm)
   Ubiquinone-8 [cytosol] + D-Glucose [periplasm] + H2O [periplasm] => Ubiquinol-8 [cytosol] + D-Gluconate [periplasm] + H+ [periplasm]
   Genes: WP_084223727.1

4. L-Lactate dehydrogenase (ubiquinone), EC 1.1.2.3
   L-Lactate + Ubiquinone-8 => Pyruvate + Ubiquinol-8  (cytosol)
   Genes: WP_069405880.1 or WP_069407749.1 or (WP_069403432.1 and WP_069403433.1 and WP_069403472.1)

5. Pyruvate oxidase
   H2O + Pyruvate + Ubiquinone-8 => Acetate + CO2 + Ubiquinol-8  (cytosol)
   Genes: WP_069405115.1 or WP_069406120.1

6. NADH2r
   H+ + NADH + Ubiquinone => NAD+ + Ubiquinol  (cytosol)
   Genes: WP_069403489.1 and WP_069405781.1 and WP_069405782.1 and WP_069405783.1 and WP_069405784.1 and WP_069405785.1 and WP_069405787.1 and WP_069405788.1 and WP_069405789.1 and WP_069405790.1 and WP_069405791.1 and WP_069405792.1 and WP_069405793.1 and WP_084223274.1

7. NADH dehydrogenase (ubiquinone-8 )
   H+ + NADH + Ubiquinone-8 => NAD+ + Ubiquinol-8  (cytosol)
   Genes: WP_069405486.1 or WP_069405488.1 or WP_069406806.1 or (WP_069403489.1 and WP_069405781.1 and WP_069405782.1 and WP_069405783.1 and WP_069405784.1 and WP_069405785.1 and WP_069405787.1 and WP_069405788.1 and WP_069405789.1 and WP_069405790.1 and WP_069405791.1 and WP_069405792.1 and WP_069405793.1 and WP_084223274.1)

8. NADH dehydrogenase (demethylmenaquinone-8 & 0 protons)
   2-Demethylmenaquinone 8 + H+ + NADH => 2-Demethylmenaquinol 8 + NAD+  (cytosol)
   Genes: WP_069405486.1 or WP_069405488.1 or WP_069406806.1 or (WP_069403489.1 and WP_069405781.1 and WP_069405782.1 and WP_069405783.1 and WP_069405784.1 and WP_069405785.1 and WP_069405787.1 and WP_069405788.1 and WP_069405789.1 and WP_069405790.1 and WP_069405791.1 and WP_069405792.1 and WP_069405793.1 and WP_084223274.1)

9. NADPH Quinone Reductase (Ubiquinone-8)
   H+ + NADPH + Ubiquinone-8 => NADP+ + Ubiquinol-8  (cytosol)
   Genes: WP_069405983.1

10. NAD transhydrogenase, EC 1.6.1.3
   NAD+ + NADPH => NADH + NADP+  (cytosol)
   Genes: WP_069404563.1 or (WP_069403658.1 and WP_069403659.1)

11. Nitrate reductase (Ubiquinol-8)
   2 H+ [cytosol] + Nitrate [cytosol] + Ubiquinol-8 [cytosol] => H2O [cytosol] + Nitrite [cytosol] + Ubiquinone-8 [cytosol] + 2 H+ [extracellular space]
   Genes: WP_069405362.1 and WP_069405363.1 and WP_069405364.1 and WP_069405365.1

12. Nitrite Reductase (NADH), EC 1.7.1.4
   5 H+ + 3 NADH + Nitrite => 2 H2O + 3 NAD+ + Ammonium  (cytosol)
   Genes: WP_069403563.1 and WP_069407732.1 and WP_069407733.1

13. QRr
   H+ + NADPH + Ubiquinone => NADP+ + Ubiquinol  (cytosol)
   Genes: WP_069407956.1

14. NAD(P) transhydrogenase, EC 1.6.1.1
   NADH [cytosol] + NADP+ [cytosol] + 2 H+ [extracellular space] => 2 H+ [cytosol] + NAD+ [cytosol] + NADPH [cytosol]
   Genes: WP_069403658.1 and WP_069403659.1

15. NAD(P) transhydrogenase (periplasm), EC 1.6.1.1
   NADH [cytosol] + NADP+ [cytosol] + 2 H+ [periplasm] => 2 H+ [cytosol] + NAD+ [cytosol] + NADPH [cytosol]
   Genes: WP_069403658.1 and WP_069403659.1

16. Thioredoxin reductase (NADPH), EC 1.8.1.9
   H+ + NADPH + Oxidized thioredoxin => NADP+ + Reduced thioredoxin  (cytosol)
   Genes: WP_069404649.1 or WP_069405917.1 or WP_069405992.1 or WP_069407226.1

17. Crotonobetainyl-CoA: carnitine CoA transferase, EC 2.8.3.21
   L-Carnitine + Crotonobetainyl-CoA <=> L-Carnitinyl-CoA + Crotonobetaine  (cytosol)
   Genes: WP_069406747.1

18. Carnityl-CoA dehydratse, EC 4.2.1.149
   L-Carnitinyl-CoA <=> Crotonobetainyl-CoA + H2O  (cytosol)
   Genes: WP_069404502.1

19. CYO1a
   2 H+ [cytosol] + 2 Ferricytochrome c [cytosol] + Ubiquinol [cytosol] => 2 H+ [extracellular space] + 2 Ferrocytochrome c C42H53FeN8O6S2 [cytosol] + Ubiquinone [cytosol]
   Genes: WP_069405159.1 and WP_069405160.1 and WP_069405175.1

20. CYO1b
   0.5 O2 + 2 Ferrocytochrome c C42H53FeN8O6S2 => H2O + 2 Ferricytochrome c  (cytosol)

21. L-Lactate dehydrogenase (menaquinone), EC 1.1.2.3
   L-Lactate + Menaquinone 8 => Menaquinol 8 + Pyruvate  (cytosol)
   Genes: WP_069405880.1 or WP_069407749.1 or (WP_069403432.1 and WP_069403433.1 and WP_069403472.1)

22. Nitrate reductase (Menaquinol-8)
   2 H+ [cytosol] + Menaquinol 8 [cytosol] + Nitrate [cytosol] => H2O [cytosol] + Menaquinone 8 [cytosol] + Nitrite [cytosol] + 2 H+ [extracellular space]
   Genes: WP_069405362.1 and WP_069405363.1 and WP_069405364.1 and WP_069405365.1

23. NADH dehydrogenase (menaquinone-8 & 0 protons)
   H+ + Menaquinone 8 + NADH => Menaquinol 8 + NAD+  (cytosol)
   Genes: WP_069405486.1 or WP_069405488.1 or WP_069406806.1 or (WP_069403489.1 and WP_069405781.1 and WP_069405782.1 and WP_069405783.1 and WP_069405784.1 and WP_069405785.1 and WP_069405787.1 and WP_069405788.1 and WP_069405789.1 and WP_069405790.1 and WP_069405791.1 and WP_069405792.1 and WP_069405793.1 and WP_084223274.1)

Genes: WP_069406747.1, WP_069404502.1, WP_069405159.1, WP_069405160.1, WP_069405175.1, WP_069406831.1, WP_069406832.1, WP_069406834.1, WP_069408064.1, WP_069405901.1, WP_084223727.1, WP_069405880.1, WP_069407749.1, WP_069403432.1, WP_069403433.1, WP_069403472.1, WP_069405486.1, WP_069405488.1, WP_069406806.1, WP_069403489.1, WP_069405781.1, WP_069405782.1, WP_069405783.1, WP_069405784.1, WP_069405785.1, WP_069405787.1, WP_069405788.1, WP_069405789.1, WP_069405790.1, WP_069405791.1, WP_069405792.1, WP_069405793.1, WP_084223274.1, WP_069405983.1, WP_069404563.1, WP_069403658.1, WP_069403659.1, WP_069405362.1, WP_069405363.1, WP_069405364.1, WP_069405365.1, WP_069403563.1, WP_069407732.1, WP_069407733.1, WP_069405115.1, WP_069406120.1, WP_069407956.1, WP_069404649.1, WP_069405917.1, WP_069405992.1, WP_069407226.1

Subsystem: Oxidative Phosphorylation